Organism: Rosa chinensis. Proteins placed by automatic annotation (unreviewed entries).

Sub-pathway: trans-cinnamate from L-phenylalanine
Step 1 of 1: phenylalanine ammonia-lyase (EC 4.3.1.24); phenylalanine/tyrosine ammonia-lyase (EC 4.3.1.25). Genes: RchiOBHm_Chr7g0212181 (A0A2P6PAN0), RchiOBHm_Chr3g0469861 (A0A2P6RAW5), RchiOBHm_Chr1g0363011 (A0A2P6SJC5)
  L-phenylalanine = (E)-cinnamate + NH4(+) [RHEA:21384]

Pathway: trans-cinnamate biosynthesis (phenylpropanoid metabolism) in Rosa chinensis.
